Organism: Hydrogenovibrio thermophilus. Proteins placed by automatic annotation (unreviewed entries).

Sub-pathway: acetyl-CoA from acetate
Step 1 of 2: acetate kinase (EC 2.7.2.1). Genes: ackA (EPV75_00840, A0A451G4C7)
  acetate + ATP = acetyl phosphate + ADP [RHEA:11352]
Step 2 of 2: phosphate acetyltransferase (EC 2.3.1.8). Genes: EPV75_00845 (A0A410H179)
  acetyl-CoA + phosphate = acetyl phosphate + CoA [RHEA:19521]

Pathway: acetyl-CoA biosynthesis (metabolic intermediate biosynthesis) in Hydrogenovibrio thermophilus.
